GMP biosynthesis in Sedimentisphaera salicampi

Class: Purine metabolism. Proteins placed by automatic annotation (unreviewed entries).

Sub-pathway: GMP from XMP (L-Gln route)
Step 1 of 1: GMP synthase (glutamine-hydrolyzing) (EC 6.3.5.2). Genes: guaA (STSP1_01586, A0A1W6LN35)
  XMP + L-glutamine + ATP + H2O = GMP + L-glutamate + AMP + diphosphate + 2 H(+) [RHEA:11680]
